Fatty acid biosynthesis in unclassified Candidatus Gastranaerophilales (metagenomic species pangenome msp_1023)
Subsystem of Gut microbiome atlas model msp_1023, a genome-scale metabolic model of unclassified Candidatus Gastranaerophilales (metagenomic species pangenome msp_1023). It holds 44 reactions.
The model file names no subsystems; reactions are grouped by the subsystem or pathway that their identifiers have in BiGG, VMH, KEGG or MetaCyc, so a group may be only a fragment of its pathway.

1. Acetyl-CoA:carbon-dioxide ligase (ADP-forming) (rxn00533), EC 6.4.1.2
   ATP + Acetyl-CoA + H2CO3 <=> ADP + Phosphate + H+ + Malonyl-CoA  (cytosol)

2. malonyl-ACP:[acyl-carrier-protein] transferase (rxn05465), EC 2.3.1.0, 2.3.1.39, 2.3.1.85, 2.3.1.86
   Malonyl-CoA + ACP <=> CoA + Malonyl-acyl-carrierprotein-  (cytosol)

3. Octanoyl-[acyl-carrier protein]:malonyl-[acyl-carrier-protein] (rxn05343), EC 2.3.1.41, 2.3.1.85, 2.3.1.86, 2.3.1.179, 2.3.1.180
   H+ + Octanoyl-ACP + Malonyl-acyl-carrierprotein- => CO2 + 3-oxodecanoyl-acp + ACP  (cytosol)

4. (3R)-3-Hydroxydecanoyl-[acyl-carrier-protein]:NADP+ oxidoreductase (rxn05338), EC 1.1.1.100, 2.3.1.85, 2.3.1.86
   NADPH + H+ + 3-oxodecanoyl-acp => NADP + (R)-3-Hydroxydecanoyl-[acyl-carrier protein]  (cytosol)

5. (3R)-3-Hydroxybutanoyl-[acyl-carrier-protein] hydro-lyase (rxn05333), EC 2.3.1.85, 2.3.1.86, 4.2.1.58, 4.2.1.60, 4.2.1.61
   (R)-3-Hydroxydecanoyl-[acyl-carrier protein] <=> H2O + (2E)-Decenoyl-[acp]  (cytosol)

6. Decanoyl-[acyl-carrier protein]:malonyl-CoA (rxn05327), EC 1.3.1.9, 2.3.1.86
   NADH + H+ + (2E)-Decenoyl-[acp] => NAD + Decanoyl-ACP  (cytosol)

7. Decanoyl-[acyl-carrier protein]:malonyl-[acyl-carrier-protein] (rxn05348), EC 2.3.1.41, 2.3.1.85, 2.3.1.86, 2.3.1.179, 2.3.1.180
   H+ + Decanoyl-ACP + Malonyl-acyl-carrierprotein- => CO2 + 3-oxododecanoyl-acp + ACP  (cytosol)

8. (3R)-3-Hydroxydodecanoyl-[acyl-carrier-protein]:NADP+ oxidoreductase (rxn05340), EC 1.1.1.100, 2.3.1.85, 2.3.1.86
   NADPH + H+ + 3-oxododecanoyl-acp => NADP + D-3-Hydroxydodecanoyl-[acp]  (cytosol)

9. (3R)-3-Hydroxybutanoyl-[acyl-carrier-protein] hydro-lyase (rxn05331), EC 2.3.1.85, 2.3.1.86, 4.2.1.58, 4.2.1.60, 4.2.1.61
   D-3-Hydroxydodecanoyl-[acp] <=> H2O + (2E)-Dodecenoyl-[acp]  (cytosol)

10. Dodecanoyl-[acyl-carrier protein]:malonyl-CoA (rxn05324), EC 1.3.1.9, 2.3.1.86
   NADH + H+ + (2E)-Dodecenoyl-[acp] => NAD + Dodecanoyl-ACP  (cytosol)

11. dodecanoyl-[acyl-carrier-protein]:malonyl-[acyl-carrier-protein] (rxn05345), EC 2.3.1.41, 2.3.1.85, 2.3.1.86, 2.3.1.179, 2.3.1.180
   H+ + Dodecanoyl-ACP + Malonyl-acyl-carrierprotein- => CO2 + 3-oxotetradecanoyl-acp + ACP  (cytosol)

12. (3R)-3-Hydroxytetradecanoyl-[acyl-carrier-protein]:NADP+ (rxn05342), EC 1.1.1.100, 2.3.1.85, 2.3.1.86
   NADPH + H+ + 3-oxotetradecanoyl-acp => NADP + HMA  (cytosol)

13. (3R)-3-Hydroxypalmitoyl-[acyl-carrier-protein] hydro-lyase (rxn05335), EC 2.3.1.85, 2.3.1.86, 4.2.1.61
   HMA <=> H2O + (2E)-Tetradecenoyl-[acp]  (cytosol)

14. Tetradecanoyl-[acyl-carrier protein]:malonyl-CoA (rxn05323), EC 1.3.1.9, 2.3.1.86
   NADH + H+ + (2E)-Tetradecenoyl-[acp] => NAD + Myristoyl-ACP  (cytosol)

15. Tetradecanoyl-[acyl-carrier protein]:malonyl-[acyl-carrier-protein] (rxn05344), EC 2.3.1.41, 2.3.1.85, 2.3.1.86, 2.3.1.179, 2.3.1.180
   H+ + Myristoyl-ACP + Malonyl-acyl-carrierprotein- => CO2 + 3-oxohexadecanoyl-acp + ACP  (cytosol)

16. (3R)-3-Hydroxypalmitoyl-[acyl-carrier-protein]:NADP+ oxidoreductase (rxn05336), EC 1.1.1.100, 2.3.1.85, 2.3.1.86
   NADPH + H+ + 3-oxohexadecanoyl-acp => NADP + R-3-hydroxypalmitoyl-acyl-carrierprotein-  (cytosol)

17. (3R)-3-Hydroxypalmitoyl-[acyl-carrier-protein] hydro-lyase (rxn05332), EC 2.3.1.85, 2.3.1.86, 4.2.1.61
   R-3-hydroxypalmitoyl-acyl-carrierprotein- <=> H2O + (2E)-Hexadecenoyl-[acp]  (cytosol)

18. Hexadecanoyl-[acyl-carrier protein]:malonyl-CoA (rxn05328), EC 1.3.1.9, 2.3.1.86
   NADH + H+ + (2E)-Hexadecenoyl-[acp] => NAD + hexadecanoyl-acp  (cytosol)

19. Hexadecanoyl-[acyl-carrier protein:malonyl-CoA (rxn05354), EC 1.3.1.10, 2.3.1.85
   NADPH + H+ + (2E)-Hexadecenoyl-[acp] => NADP + hexadecanoyl-acp  (cytosol)

20. Tetradecanoyl-[acyl-carrier protein]:malonyl-CoA (rxn05351), EC 1.3.1.10, 2.3.1.85
   NADPH + H+ + (2E)-Tetradecenoyl-[acp] => NADP + Myristoyl-ACP  (cytosol)

21. Dodecanoyl-[acyl-carrier-protein] hydrolase (rxn06556), EC 3.1.2.21, 3.1.2.14
   H2O + Dodecanoyl-ACP => H+ + ddca + ACP  (cytosol)

22. Dodecanoyl-[acyl-carrier protein]: malonyl-CoA (rxn05355), EC 1.3.1.10, 2.3.1.85
   NADPH + H+ + (2E)-Dodecenoyl-[acp] => NADP + Dodecanoyl-ACP  (cytosol)

23. fatty-acyl-ACP hydrolase (rxn08433), EC 3.1.2.14, 3.1.2.-
   H2O + Decanoyl-ACP => H+ + Decanoate + ACP  (cytosol)

24. Decanoyl-[acyl-carrier protein]:malonyl-CoA (rxn05356), EC 1.3.1.10, 2.3.1.85
   NADPH + H+ + (2E)-Decenoyl-[acp] => NADP + Decanoyl-ACP  (cytosol)

25. butyryl-[acyl-carrier protein]:malonyl-[acyl-carrier-protein] (rxn05346), EC 2.3.1.41, 2.3.1.85, 2.3.1.86, 2.3.1.179, 2.3.1.180
   H+ + Butyryl-ACP + Malonyl-acyl-carrierprotein- => CO2 + 3-Oxohexanoyl-[acp] + ACP  (cytosol)

26. (3R)-3-Hydroxyhexanoyl-[acyl-carrier-protein]:NADP+ oxidoreductase (rxn05337), EC 1.1.1.100, 2.3.1.85, 2.3.1.86
   NADPH + H+ + 3-Oxohexanoyl-[acp] => NADP + D-3-Hydroxyhexanoyl-[acp]  (cytosol)

27. (3R)-3-Hydroxybutanoyl-[acyl-carrier-protein] hydro-lyase (rxn05330), EC 2.3.1.85, 2.3.1.86, 4.2.1.58
   D-3-Hydroxyhexanoyl-[acp] <=> H2O + (2E)-Hexenoyl-[acp]  (cytosol)

28. Hexanoyl-[acyl-carrier protein]:malonyl-CoA (rxn05326), EC 1.3.1.9, 2.3.1.86
   NADH + H+ + (2E)-Hexenoyl-[acp] => NAD + Hexanoyl-ACP  (cytosol)

29. hexanoyl-[acyl-carrier protein]:malonyl-[acyl-carrier-protein] (rxn05350), EC 2.3.1.41, 2.3.1.85, 2.3.1.86, 2.3.1.179, 2.3.1.180
   H+ + Hexanoyl-ACP + Malonyl-acyl-carrierprotein- => CO2 + 3-oxooctanoyl-acp + ACP  (cytosol)

30. (3R)-3-Hydroxyoctanoyl-[acyl-carrier-protein]:NADP+ oxidoreductase (rxn05341), EC 1.1.1.100, 2.3.1.85, 2.3.1.86
   NADPH + H+ + 3-oxooctanoyl-acp => NADP + (R)-3-Hydroxyoctanoyl-[acyl-carrier protein]  (cytosol)

31. (3R)-3-Hydroxybutanoyl-[acyl-carrier-protein] hydro-lyase (rxn05334), EC 2.3.1.85, 2.3.1.86, 4.2.1.58, 4.2.1.59, 4.2.1.61
   (R)-3-Hydroxyoctanoyl-[acyl-carrier protein] <=> H2O + (2E)-Octenoyl-[acp]  (cytosol)

32. Octanoyl-[acyl-carrier protein]:malonyl-CoA (rxn05325), EC 1.3.1.9, 2.3.1.86
   NADH + H+ + (2E)-Octenoyl-[acp] => NAD + Octanoyl-ACP  (cytosol)

33. fatty-acyl-ACP hydrolase (rxn08438), EC 3.1.2.14, 3.1.2.-
   H2O + Octanoyl-ACP => H+ + octanoate + ACP  (cytosol)

34. Octanoyl-[acyl-carrier protein]:malonyl-CoA (rxn05352), EC 1.3.1.10, 2.3.1.85
   NADPH + H+ + (2E)-Octenoyl-[acp] => NADP + Octanoyl-ACP  (cytosol)

35. Hexanoyl-[acyl-carrier protein]:oxoacyl- and enoyl-reducing and (rxn05357), EC 1.3.1.10, 2.3.1.85
   NADPH + H+ + (2E)-Hexenoyl-[acp] => NADP + Hexanoyl-ACP  (cytosol)

36. Acyl-[acyl-carrier-protein]:malonyl-[acyl-carrier-protein] (rxn05347), EC 2.3.1.41, 2.3.1.85, 2.3.1.86, 2.3.1.179, 2.3.1.180
   H+ + Malonyl-acyl-carrierprotein- + Acetyl-ACP => CO2 + Acetoacetyl-ACP + ACP  (cytosol)

37. (3R)-3-Hydroxybutanoyl-[acyl-carrier protein]:NADP+ oxidoreductase (rxn05339), EC 1.1.1.100, 2.3.1.85, 2.3.1.86
   NADP + (R)-3-Hydroxybutanoyl-[acyl-carrier protein] <=> NADPH + H+ + Acetoacetyl-ACP  (cytosol)

38. Palmitate:CoA ligase (AMP-forming) (rxn00947), EC 6.2.1.3
   ATP + CoA + H+ + Palmitate => PPi + AMP + Palmitoyl-CoA  (cytosol)

39. (3R)-3-Hydroxybutanoyl-[acyl-carrier-protein] hydro-lyase (rxn05329), EC 4.2.1.58
   (R)-3-Hydroxybutanoyl-[acyl-carrier protein] <=> H2O + But-2-enoyl-[acyl-carrier protein]  (cytosol)

40. Butyryl-[acyl-carrier protein]:malonyl-CoA (rxn05322), EC 1.3.1.9, 2.3.1.86
   NADH + H+ + But-2-enoyl-[acyl-carrier protein] => NAD + Butyryl-ACP  (cytosol)

41. Butyryl-[acyl-carrier protein]:malonyl-CoA (rxn05353), EC 1.3.1.10
   NADPH + H+ + But-2-enoyl-[acyl-carrier protein] => NADP + Butyryl-ACP  (cytosol)

42. 3oxoacyl-acp reductase (c18:0) (rxn07577), EC 1.1.1.100
   NADPH + H+ + 3-Oxostearoyl-[acp] => NADP + 3-Hydroxystearoyl-[acp]  (cytosol)

43. 3hydroxyacyl-acp dehydratase (c18:0) (rxn07578), EC 4.2.1.-
   H2O + (2E)-Octadecenoyl-[acp] => 3-Hydroxystearoyl-[acp]  (cytosol)

44. rxn07579, EC 1.3.1.-
   NADH + H+ + (2E)-Octadecenoyl-[acp] => NAD + Stearoyl-[acyl-carrier protein]  (cytosol)